EMBL GEMs Thermoflexibacter ruber GEY DSM 9560: Glycine and Serine Metabolism
Organism: Thermoflexibacter ruber GEY DSM 9560
8 reactions and 12 genes.
The model file names no subsystems; reactions are grouped by the subsystem or pathway that their identifiers have in BiGG, VMH, KEGG or MetaCyc, so a group may be only a fragment of its pathway.

1. D-serine dehydrogenase (DSERDHr)
   Nicotinamide adenine dinucleotide phosphate + D-Serine <=> 2-Aminomalonate semialdehyde + H+ + Nicotinamide adenine dinucleotide phosphate - reduced  (cytosol)
   Genes: WP_091542148.1

2. L-serine dehydrogenase (LSERDHr), EC 1.1.1.276
   Nicotinamide adenine dinucleotide phosphate + L-Serine <=> 2-Aminomalonate semialdehyde + H+ + Nicotinamide adenine dinucleotide phosphate - reduced  (cytosol)
   Genes: WP_091542148.1

3. Glycine hydroxymethyltransferase, reversible (GHMT2r), EC 2.1.2.1
   L-Serine + 5,6,7,8-Tetrahydrofolate <=> Glycine + H2O + 5,10-Methylenetetrahydrofolate  (cytosol)
   Genes: WP_091539271.1

4. Glycine C-acetyltransferase (GLYAT), EC 2.3.1.37
   Acetyl-CoA + Glycine <=> L-2-Amino-3-oxobutanoate + Coenzyme A  (cytosol)
   Genes: WP_091548816.1 or WP_091549195.1

5. Glycerate kinase (GLYCK2), EC 2.7.1.31
   ATP + (R)-Glycerate => D-Glycerate 2-phosphate + ADP + H+  (cytosol)
   Genes: WP_091548551.1

6. Phosphoglycerate dehydrogenase (PGCD), EC 1.1.1.95
   3-Phospho-D-glycerate + Nicotinamide adenine dinucleotide => 3-Phosphohydroxypyruvate + H+ + Nicotinamide adenine dinucleotide - reduced  (cytosol)
   Genes: WP_091538331.1 or WP_091543782.1 or WP_091544604.1

7. Phosphoserine transaminase (PSERT), EC 2.6.1.52
   3-Phosphohydroxypyruvate + L-Glutamate => 2-Oxoglutarate + O-Phospho-L-serine  (cytosol)
   Genes: WP_091540845.1 or WP_091548435.1

8. L-serine deaminase (SERD_L), EC 4.3.1.19
   L-Serine => Ammonium + Pyruvate  (cytosol)
   Genes: WP_091540849.1 and WP_091549091.1